Organism: Helianthus annuus
Source: MapMan bin assignment (PLAZA 5.0)

Genes assigned to this bin (4):
HanXRQChr09g0257511, HanXRQChr14g0437601, HanXRQChr11g0330001, HanXRQChr13g0389791

MapMan bin: Protein modification > cysteine disulfide formation > endoplasmic reticulum > thiol-disulfide oxidoreductase (ERO)
Identifier: 18.12.1.1
Parent bin: Protein modification > cysteine disulfide formation > endoplasmic reticulum
